One carbon pool by folate - Pseudoalteromonas viridis
KEGG pathway pvb00670
Organism: Pseudoalteromonas viridis (Prokaryotes > Bacteria > other Gammaproteobacteria > Pseudoalteromonas)
The steps and any description are KEGG's general ones. This genome's genes are matched to them by orthology.
Class: Metabolism > Metabolism of cofactors and vitamins

[C1-unit interconversion, prokaryotes (module M00140, partly present)]
1) Tetrahydrofolate <=> 5,10-Methylenetetrahydrofolate. 5,10-Methylenetetrahydrofolate + Glycine + H2O <=> Tetrahydrofolate + L-Serine (R00945, EC 2.1.2.1). Catalysed by glycine hydroxymethyltransferase: J5X90_00465, J5X90_06465.
2) 5,10-Methylenetetrahydrofolate <=> 5,10-Methenyltetrahydrofolate. 5,10-Methylenetetrahydrofolate + NADP+ <=> 5,10-Methenyltetrahydrofolate + NADPH (R01220, EC 1.5.1.5). Catalysed by methylenetetrahydrofolate dehydrogenase (NADP+) / methenyltetrahydrofolate cyclohydrolase: folD (J5X90_10120).
3) 5,10-Methenyltetrahydrofolate <=> 10-Formyltetrahydrofolate. 5,10-Methenyltetrahydrofolate + H2O <=> 10-Formyltetrahydrofolate + H+ (R01655, EC 3.5.4.9). Catalysed by methylenetetrahydrofolate dehydrogenase (NADP+) / methenyltetrahydrofolate cyclohydrolase: folD.
4) 10-Formyltetrahydrofolate <=> Tetrahydrofolate. Reaction R00943. No gene is listed for this step.

[Further reactions]
* 5-Methyltetrahydrofolate <=> Tetrahydrofolate. 5-Methyltetrahydrofolate + L-Homocysteine <=> Tetrahydrofolate + L-Methionine (R00946, EC 2.1.1.13). Catalysed by 5-methyltetrahydrofolate--homocysteine methyltransferase: J5X90_11125, metH (J5X90_11130).
* Tetrahydrofolate <=> 5,10-Methylenetetrahydrofolate. [Protein]-S8-aminomethyldihydrolipoyllysine + Tetrahydrofolate <=> Dihydrolipoylprotein + 5,10-Methylenetetrahydrofolate + Ammonia (R04125, EC 2.1.2.10). Catalysed by glycine cleavage system T protein (aminomethyltransferase): gcvT (J5X90_10715).
* 5,10-Methylenetetrahydrofolate <=> Dihydrofolate. dUMP + 5,10-Methylenetetrahydrofolate <=> Dihydrofolate + dTMP (R02101, EC 2.1.1.45). Catalysed by thymidylate synthase: J5X90_10310.
* Dihydrofolate <=> Tetrahydrofolate. Tetrahydrofolate + NAD+ <=> Dihydrofolate + NADH + H+ (R00936, EC 1.5.1.3). Catalysed by dihydrofolate reductase: folA (J5X90_02970); dihydromonapterin reductase / dihydrofolate reductase: folM (J5X90_05990).
* Dihydrofolate <=> Tetrahydrofolate. Tetrahydrofolate + NADP+ <=> Dihydrofolate + NADPH + H+ (R00939, EC 1.5.1.3). Catalysed by dihydrofolate reductase: folA; dihydromonapterin reductase / dihydrofolate reductase: folM.
* 5,10-Methenyltetrahydrofolate => Folinic acid. Folinic acid <=> 5,10-Methenyltetrahydrofolate + H2O (R02300, EC 2.1.2.10). Catalysed by glycine cleavage system T protein (aminomethyltransferase): gcvT.
* Folinic acid => 5,10-Methenyltetrahydrofolate. ATP + Folinic acid + H+ <=> ADP + Orthophosphate + 5,10-Methenyltetrahydrofolate (R02301, EC 6.3.3.2). Catalysed by 5-formyltetrahydrofolate cyclo-ligase: J5X90_09260.
* 5,10-Methenyltetrahydrofolate => Tetrahydrofolate. 5'-Phosphoribosylglycinamide + 5,10-Methenyltetrahydrofolate + H2O <=> 5'-Phosphoribosyl-N-formylglycinamide + Tetrahydrofolate (R04326, EC 2.1.2.2). Catalysed by phosphoribosylglycinamide formyltransferase 1: purN (J5X90_13215).
* 10-Formyltetrahydrofolate => Tetrahydrofolate. 10-Formyltetrahydrofolate + H2O <=> Formate + Tetrahydrofolate (R00944, EC 3.5.1.10). Catalysed by formyltetrahydrofolate deformylase: purU (J5X90_08635).
* 10-Formyltetrahydrofolate => Tetrahydrofolate. L-Methionyl-tRNA + 10-Formyltetrahydrofolate <=> Tetrahydrofolate + N-Formylmethionyl-tRNA (R03940, EC 2.1.2.9). Catalysed by methionyl-tRNA formyltransferase: fmt (J5X90_05600), J5X90_21735.
* 10-Formyltetrahydrofolate <=> Tetrahydrofolate. 10-Formyltetrahydrofolate + 5'-Phosphoribosylglycinamide <=> Tetrahydrofolate + 5'-Phosphoribosyl-N-formylglycinamide (R04325, EC 2.1.2.2). Catalysed by phosphoribosylglycinamide formyltransferase 1: purN.
* 10-Formyltetrahydrofolate <=> Tetrahydrofolate. 10-Formyltetrahydrofolate + 1-(5'-Phosphoribosyl)-5-amino-4-imidazolecarboxamide <=> Tetrahydrofolate + 1-(5'-Phosphoribosyl)-5-formamido-4-imidazolecarboxamide (R04560, EC 2.1.2.3). Catalysed by phosphoribosylaminoimidazolecarboxamide formyltransferase / IMP cyclohydrolase: purH (J5X90_08420).
* Folate => Tetrahydrofolate. Tetrahydrofolate + 2 NAD+ <=> Folate + 2 NADH + 2 H+ (R00937, EC 1.5.1.3). Catalysed by dihydrofolate reductase: folA.
* Folate => Tetrahydrofolate. Tetrahydrofolate + 2 NADP+ <=> Folate + 2 NADPH + 2 H+ (R00940, EC 1.5.1.3). Catalysed by dihydrofolate reductase: folA.
* Folate <=> Dihydrofolate. Dihydrofolate + NAD+ <=> Folate + NADH + H+ (R02235, EC 1.5.1.3). Catalysed by dihydrofolate reductase: folA.
* Folate <=> Dihydrofolate. Dihydrofolate + NADP+ <=> Folate + NADPH + H+ (R02236, EC 1.5.1.3). Catalysed by dihydrofolate reductase: folA.

[Modules complete in this genome]
* Tetrahydrofolate biosynthesis, GTP => THF (M00126)
* Betaine biosynthesis, choline => betaine (M00555)
* Glycine cleavage system (M00621)
